Path2Models BMID000000140358: Fluorobenzoate degradation
Organism: Xanthomonas campestris pv. vesicatoria (strain 85-10)
2 reactions and 1 gene.
The model assigns no subsystems; reactions are grouped by the KEGG pathway of their KEGG reaction, so a group may be only a fragment of its pathway. Arrows are two-way because the pipeline did not curate directions.

1. 4-fluoromuconolactone lactonohydrolase, EC 3.1.1.45
   H2O + 4-Fluoromuconolactone <=> 2 H(+) + maleylacetate + fluoride  (intracellular)
   Genes: XCV2888

2. 5-fluoromuconolactone lactonohydrolase, EC 3.1.1.45
   H2O + 5-Fluoromuconolactone <=> 2 H(+) + maleylacetate + fluoride  (intracellular)
   Genes: XCV2888